Lipid metabolism > fatty acid biosynthesis > acetyl-CoA generation > plastidial pyruvate dehydrogenase complex > dihydrolipoamide dehydrogenase component E3
Avicennia marina, MapMan bin assignment (PLAZA 5.0)

Identifier: 5.1.2.2.3
Parent bin: Lipid metabolism > fatty acid biosynthesis > acetyl-CoA generation > plastidial pyruvate dehydrogenase complex

Genes assigned to this bin (1):
- MSTRG.27946
